L-lysine degradation via saccharopine pathway in Candidatus Pantoea varia

Class: Amino-acid degradation. Proteins placed by automatic annotation (unreviewed entries).

Sub-pathway: glutaryl-CoA from L-lysine
Step 6 of 6: dihydrolipoyllysine-residue succinyltransferase (EC 2.3.1.61). Genes: SAMN05428971_1867 (A0A1I5A2Z6)
  N(6)-[(R)-dihydrolipoyl]-L-lysyl-[protein] + succinyl-CoA = N(6)-[(R)-S(8)-succinyldihydrolipoyl]-L-lysyl-[protein] + CoA [RHEA:15213]
